Pathway: Teichoic acid biosynthesis - Tunturiibacter empetritectus
KEGG pathway temp00552
Organism: Tunturiibacter empetritectus (Prokaryotes > Bacteria > Acidobacteriota > Tunturiibacter)
Derived from the reference map by orthology, which does not show that the pathway is active here.
Only part of this genome's gene assignments is listed here.
Class: Metabolism > Glycan biosynthesis and metabolism

Reactions:
  di-trans,poly-cis-Undecaprenyl diphosphate => di-trans,poly-cis-Undecaprenyl phosphate. di-trans,poly-cis-Undecaprenyl diphosphate + H2O <=> di-trans,poly-cis-Undecaprenyl phosphate + Orthophosphate (R05627, EC 3.6.1.27). Catalysed by undecaprenyl-diphosphatase: RBB75_12520.
